# Protein biosynthesis > translation elongation > eEF2 mRNA-translocation factor activity > regulatory eEF2 diphthamide-modification > diphthamide biosynthesis protein (DPH2)

Organism: Tripterygium wilfordii
Source: MapMan bin assignment (PLAZA 5.0)

Genes assigned to this bin (1):
- TWI63G0500

Identifier: 17.5.2.2.2
Parent bin: Protein biosynthesis > translation elongation > eEF2 mRNA-translocation factor activity > regulatory eEF2 diphthamide-modification
